Organism: Mus musculus (translated from human by orthology)
Evidence: text mining, prediction, high-throughput screens or automatic expansion of pathway diagrams; not curated as such by hand

Text-mined or predicted regulation:
1. Gli2 (Transcription activator GLI2) represses transcription of [this gene product] [TFactS, DoRothEA confidence D; PMID 14691458]
2. Pgr (Progesterone receptor) induces transcription of [this gene product] [GEREDB, RegNetwork, TRED, DoRothEA confidence D; PMID 16645042]
3. Sp1 induces transcription of [this gene product] [GEREDB; PMID 11336792]
4. Transcription factors without a cited paper, each regulates transcription of [this gene product]: Cebpa, Ctcf, Egr1, Fos, Foxa1, Foxp1, Gata2, Gata3, Hnf4a, Mitf, Prdm14, Stat1, Tal1, Tfap2c, Tp53 [PAZAR, DoRothEA confidence D]; Esr1 [JASPAR, PAZAR, DoRothEA confidence C]; Ets1 [ARACNe-GTEx, PAZAR, DoRothEA confidence D]; Jun, Nfkb1 [RegNetwork, TRED, DoRothEA confidence D]; Runx1 [HOCOMOCO, JASPAR, PAZAR, DoRothEA confidence C]; Spi1 [ENCODE-distal, PAZAR, DoRothEA confidence D]

Target: Itga6
Identifier: Q61739
Protein name: Integrin alpha-6